Pathway: beta-Lactam resistance - Tenacibaculum vairaonense
KEGG pathway tvai01501
Organism: Tenacibaculum vairaonense (Prokaryotes > Bacteria > Bacteroidota > Tenacibaculum)
The steps and any description are KEGG's general ones. This genome's genes are matched to them by orthology.
Only part of this genome's gene assignments is listed here.
Class: Human Diseases > Drug resistance: antimicrobial

## Interactions and regulation (reference wiring, genes placed by orthology)
* Key: -> activation, -| inhibition, => induced expression, =| repressed expression, --- binding, -+- dissociation, ..> indirect effect, -/- lost interaction, ... state change.
* T19A02B_0203 [bla2] -| beta-Lactam antibiotics
* beta-Lactam antibiotics -| T19A02B_2430 [ftsI]

## Genes
* T19A02B_2430: Cell division protein FtsI (Peptidoglycan synthetase) [K03587; EC 3.4.16.4]
* T19A02B_0203: Beta-lactamase [K17837; EC 3.5.2.6]
